Pyruvate fermentation in Tropicimonas isoalkanivorans

Class: Fermentation. Proteins placed by automatic annotation (unreviewed entries).

Sub-pathway: formate from pyruvate
Step 1 of 1: formate C-acetyltransferase (EC 2.3.1.54). Genes: SAMN04488094_11538 (A0A1I1PIQ3)
  formate + acetyl-CoA = pyruvate + CoA [RHEA:11844]
